A KEGG organism pathway
Organism: Vibrio japonicus (Prokaryotes > Bacteria > other Gammaproteobacteria > Vibrio)
Genes are placed on KEGG's reference pathway by orthology. The organism may not use every step.

Reaction sequence 1
1. Nitrate => Nitrite. Nitrite + Acceptor + H2O <=> Nitrate + Reduced acceptor (R00798, EC 1.7.99.-). Catalysed by assimilatory nitrate reductase catalytic subunit: NP165_16765; nitrate reductase (cytochrome): napA (NP165_13530); nitrate reductase (cytochrome), electron transfer subunit: NP165_13535. Alternatively: 2 Ferrocytochrome + Nitrate <=> 2 Ferricytochrome + Nitrite + H2O (R03071, EC 1.9.6.1). Catalysed by nitrate reductase (cytochrome): napA.
2. Nitrite => Ammonia. Ammonia + 3 NAD+ + 2 H2O <=> Nitrite + 3 NADH + 3 H+ (R00787, EC 1.7.1.15). Catalysed by nitrite reductase (NADH) large subunit: nirB (NP165_16775); nitrite reductase (NADH) small subunit: nirD (NP165_16780). Alternatively: Ammonia + 2 H2O + 6 Ferricytochrome c <=> Nitrite + 6 Ferrocytochrome c + 6 H+ (R05712, EC 1.7.2.2). Catalysed by nitrite reductase (cytochrome c-552): nrfA (NP165_09065).

Further reactions
  Nitrous oxide => Nitrogen. Nitrogen + 2 Ferricytochrome c + H2O <=> Nitrous oxide + 2 Ferrocytochrome c + 2 H+ (R02804, EC 1.7.2.4). Catalysed by nitrous-oxide reductase: nosZ (NP165_13920).
  Carbamoyl phosphate => Carbamate. ATP + Carbamate <=> ADP + Carbamoyl phosphate (R01395, EC 2.7.2.2). Catalysed by carbamate kinase: arcC (NP165_12155), NP165_16080.
  Ammonia => L-Glutamine. ATP + L-Glutamate + Ammonia <=> ADP + Orthophosphate + L-Glutamine (R00253, EC 6.3.1.2). Catalysed by glutamine synthetase: glnA (NP165_12760).
  L-Glutamate <=> Ammonia. L-Glutamate + NAD+ + H2O <=> 2-Oxoglutarate + Ammonia + NADH + H+ (R00243, EC 1.4.1.2). Catalysed by glutamate dehydrogenase: NP165_06660.
  L-Glutamate <=> Ammonia. L-Glutamate + NADP+ + H2O <=> 2-Oxoglutarate + Ammonia + NADPH + H+ (R00248, EC 1.4.1.13, 1.4.1.4). Catalysed by glutamate dehydrogenase (NADP+): gdhA (NP165_14670); glutamate synthase (NADPH) large chain: gltB (NP165_02645), gltB (NP165_02655); glutamate synthase (NADPH) small chain: NP165_02640, NP165_02650.
  L-Glutamine => L-Glutamate. 2 L-Glutamate + NADP+ <=> L-Glutamine + 2-Oxoglutarate + NADPH + H+ (R00114, EC 1.4.1.13). Catalysed by glutamate synthase (NADPH) large chain: gltB; glutamate synthase (NADPH) small chain: NP165_02640, NP165_02650.
  CO2 => HCO3-. HCO3- + H+ <=> CO2 + H2O (R10092, EC 4.2.1.1). Catalysed by carbonic anhydrase: can (NP165_10915); carbonic anhydrase: NP165_15050.
  Hydroxylamine => Ammonia. Ammonia + NAD+ + H2O <=> Hydroxylamine + NADH + H+ (R00143, EC 1.7.99.1). Catalysed by hydroxylamine reductase: hcp (NP165_17275).

Other genes on the map
  NP165_16785: NarK family nitrate/nitrite MFS transporter [K02575]

This pathway is Nitrogen metabolism - Vibrio japonicus.
KEGG pathway vjp00910
Class: Metabolism > Energy metabolism

The biological process of the nitrogen cycle is a complex interplay among different microorganisms catalyzing different reactions, where nitrogen is found in various oxidation states ranging from +5 in nitrate to -3 in ammonia. The core nitrogen cycle involves four reduction pathways and two oxidation pathways. Nitrogen fixation is the process of reducing atmospheric molecular nitrogen to ammonia, a biologically useful reduced form incorporated into amino acids and other vital compounds. The ability of fixing atmospheric nitrogen by the nitrogenase enzyme complex is present in restricted prokaryotes (diazotrophs). The other reduction pathways are assimilatory nitrate reduction and dissimilatory nitrate reduction both for conversion to ammonia, and denitrification. Denitrification is a respiration in which nitrate or nitrite is reduced as a terminal electron acceptor under low oxygen or anoxic conditions, producing gaseous nitrogen compounds (N2, NO and N2O) to the atmosphere. The two oxidation pathways are nitrification and anaerobic ammonium oxidation (anammox). Nitrification is the oxidation of ammonia (NH3) with oxygen into nitrite followed by the oxidation of nitrite into nitrate. The first step is performed by ammonia-oxidizing microorganisms (e.g., Nitrosomonas and Nitrosococcus) and the second step by nitrite-oxidizing microorganisms (e.g., Nitrobacter). Anammox is a biochemical process of oxidizing ammonium (NH4+) into dinitrogen gas (N2) using nitrite as an electron acceptor. It occurs in the anammoxosome, a membrane bound compartment inside the cytoplasm, of anammox bacteria (e.g., Planctomycetes).

Modules complete in this genome
  Dissimilatory nitrate reduction, nitrate => ammonia (M00530)
